Dopamine biosynthesis in Chiloscyllium punctatum

Class: Catecholamine biosynthesis. Proteins placed by automatic annotation (unreviewed entries).

Other members. Genes: chiPu_0007588 (A0A401SFI5)
